CMP-KDO biosynthesis I

Organism: Drosophila melanogaster
Source: FlyCyc (gene list; steps from MetaCyc) (computationally predicted pathway/genome database)

Reactions in order:
1. D-ribulose 5-phosphate => aldehydo-D-arabinose 5-phosphate (EC 5.3.1.13; DARAB5PISOM-RXN)
2. aldehydo-D-arabinose 5-phosphate <=> D-arabinofuranose 5-phosphate (RXN-16804; spontaneous)
3. D-arabinofuranose 5-phosphate + H2O + phosphoenolpyruvate => 3-deoxy-D-manno-octulosonate 8-phosphate + phosphate (EC 2.5.1.55; KDO-8PSYNTH-RXN)
4. 3-deoxy-D-manno-octulosonate 8-phosphate + H2O => 3-deoxy-α-D-manno-2-octulosonate + phosphate (EC 3.1.3.45; KDO-8PPHOSPHAT-RXN)
5. 3-deoxy-α-D-manno-2-octulosonate + CTP => CMP-3-deoxy-β-D-manno-octulosonate + diphosphate (EC 2.7.7.38; CPM-KDOSYNTH-RXN)

Identifier: PWY-1269
Synonyms: CMP-Kdo biosynthesis I
Pathway class: CMP-3-deoxy-D-manno-octulosonate Biosynthesis
Part of: superpathway of (Kdo)2-lipid A biosynthesis; superpathway of Kdo2-lipid A biosynthesis
Linked pathways: CMP-3-deoxy-β-D-manno-octulosonate -> Kdo transfer to lipid IVA (E. coli)
Expected taxonomic range: Cyanobacteriota; Viridiplantae; PVC group; Pseudomonadota
Key reactions: 3-deoxy-manno-octulosonate cytidylyltransferase
